[NiFe] hydrogenase maturation in Streptomyces globosus

Class: Protein modification. Proteins placed by automatic annotation (unreviewed entries).

Member. Genes: hypF (C0216_17800, A0A344U2D6)
  C-terminal L-cysteinyl-[HypE protein] + carbamoyl phosphate + ATP + H2O = C-terminal S-carboxamide-L-cysteinyl-[HypE protein] + AMP + phosphate + diphosphate + H(+) [RHEA:55636]
